# Arginine biosynthesis - Corynebacterium lehmanniae WGS1525
KEGG pathway cleh00220
Organism: Corynebacterium lehmanniae WGS1525
Derived from the reference map by orthology, which does not show that the pathway is active here.
Only part of this genome's gene assignments is listed here.
Class: Metabolism > Amino acid metabolism

## Reactions
  N-Acetyl-L-glutamate => N-Acetyl-L-glutamate 5-phosphate. ATP + N-Acetyl-L-glutamate <=> ADP + N-Acetyl-L-glutamate 5-phosphate (R02649, EC 2.7.2.8). Catalysed by acetylglutamate kinase: argB (ACF3NP_04435).
